Organism: Cardamine hirsuta
Source: MapMan bin assignment (PLAZA 5.0)

Receptor (127):
CARHR024660, CARHR054220, CARHR047570, CARHR194670, CARHR116330, CARHR177520, CARHR051270, CARHR226270, CARHR047300, CARHR047140, CARHR175830, CARHR047450, CARHR178690, CARHR148560, CARHR116350, CARHR175110, CARHR179460, CARHR291940, CARHR254250, CARHR054580, CARHR287600, CARHR065910, CARHR077960, CARHR288130, CARHR108280,
CARHR194660, CARHR176920, CARHR179950, CARHR047590, CARHR047120, CARHR230850, CARHR110670, CARHR288050, CARHR263770, CARHR175080, CARHR262020, CARHR071800, CARHR116320, CARHR272920, CARHR180380, CARHR054640, CARHR176910, CARHR175150, CARHR047220, CARHR195100, CARHR106060, CARHR262360, CARHR288500, CARHR177570, CARHR288740,
CARHR175790, CARHR047480, CARHR202050, CARHR055020, CARHR174830, CARHR047710, CARHR047430, CARHR047200, CARHR065890, CARHR176420, CARHR175310, CARHR289490, CARHR272910, CARHR177080, CARHR230860, CARHR149270, CARHR151520, CARHR254980, CARHR065850, CARHR153990, CARHR065920, CARHR072870, CARHR175060, CARHR054550, CARHR047080,
CARHR047090, CARHR228760, CARHR179240, CARHR222990, CARHR195150, CARHR047510, CARHR179410, CARHR047440, CARHR222460, CARHR176790, CARHR048050, CARHR194700, CARHR177610, CARHR175630, CARHR047160, CARHR177670, CARHR047260, CARHR065820, CARHR222470, CARHR050870, CARHR104310, CARHR292210, CARHR200950, CARHR251920, CARHR201190,
CARHR047560, CARHR195280, CARHR055030, CARHR177040, CARHR072900, CARHR195110, CARHR181190, CARHR048070, CARHR175270, CARHR226300, CARHR256490, CARHR175200, CARHR195130, CARHR195500, CARHR047100, CARHR018220, CARHR024680, CARHR288100, CARHR194680, CARHR292230, CARHR175180, CARHR261260, CARHR254940, CARHR071840, CARHR151550,
CARHR065900, CARHR078370

Regulatory protein (2):
CARHR208570 CARHR241370

Regulatory protein (1):
CARHR289020

MapMan bin: External stimuli response > pathogen > effector-triggered immunity (ETI) network > TNL-mediated effector-triggered immunity
Identifier: 26.9.2.1
Parent bin: External stimuli response > pathogen > effector-triggered immunity (ETI) network
Child terms with annotated genes: External stimuli response > pathogen > effector-triggered immunity (ETI) network > TNL-mediated effector-triggered immunity > effector receptor (NLR) (127); External stimuli response > pathogen > effector-triggered immunity (ETI) network > TNL-mediated effector-triggered immunity > regulatory protein (ADR) (2); External stimuli response > pathogen > effector-triggered immunity (ETI) network > TNL-mediated effector-triggered immunity > regulatory protein (NRG) (1)
